Scyl3
Organism: Mus musculus (translated from human by orthology)
Evidence: text mining, prediction, high-throughput screens or automatic expansion of pathway diagrams; not curated as such by hand
Identifier: Q9DBQ7
Protein name: Protein-associating with the carboxyl-terminal domain of ezrin

Text-mined or predicted regulation:
- E2f4 (Transcription factor E2F4) regulates transcription of Scyl3 [HTRIdb, PAZAR, DoRothEA confidence D; PMID 17531812]
- Transcription factors without a cited paper, each regulates transcription of Scyl3: Egr1, Ets1, Fos, Foxa1, Gata2, Gata3, Spi1, Stat1, Tfap2c [PAZAR, DoRothEA confidence D]; Elf1, Jund, Sp2, Yy1 [ENCODE-proximal]; Esr1 [JASPAR, PAZAR, DoRothEA confidence C]; Sox9 [ReMap, DoRothEA confidence D]